Pyridoxine 5'-phosphate biosynthesis in Pelagerythrobacter marensis

Class: Cofactor biosynthesis. Proteins placed by automatic annotation (unreviewed entries).

Sub-pathway: pyridoxine 5'-phosphate from D-erythrose 4-phosphate
Step 4 of 5: 4-hydroxythreonine-4-phosphate dehydrogenase (EC 1.1.1.262). Genes: pdxA (AM2010_1760, A0A0G3XB35)
  4-(phosphooxy)-L-threonine + NAD(+) = 3-amino-2-oxopropyl phosphate + CO2 + NADH [RHEA:32275]
Step 5 of 5: pyridoxine 5'-phosphate synthase (EC 2.6.99.2). Genes: pdxJ (AM2010_1386, A0A0G3XAN2)
  3-amino-2-oxopropyl phosphate + 1-deoxy-D-xylulose 5-phosphate = pyridoxine 5'-phosphate + phosphate + 2 H2O + H(+) [RHEA:15265]
